# Sulfur relay system - Kaistia sp. 32K
KEGG pathway kai04122
Organism: Kaistia sp. 32K (Prokaryotes > Bacteria > Alphaproteobacteria > Kaistia)
Derived from the reference map by orthology, which does not show that the pathway is active here.
Class: Genetic Information Processing > Folding, sorting and degradation

Interactions and regulation (reference wiring, genes placed by orthology):
* nifS activates sseA1 group (sseA1, sseA, K32_08160 [TST], K32_08410 [TST]).
* nifS activates K32_39070 [tusA].
* moaD binds K32_47630 [moeB].
* moaD activates K32_15640 [MOCS2B].
* nifS activates K32_47630 [moeB].

Genes:
* nifS (K32_17020): cysteine desulfurase [K04487; EC 2.8.1.7]
* sseA1 (K32_02300): sulfurtransferase [K01011; EC 2.8.1.1, 2.8.1.2]
* K32_08160: sulfurtransferase [K01011; EC 2.8.1.1, 2.8.1.2]
* K32_08410: sulfurtransferase [K01011; EC 2.8.1.1, 2.8.1.2]
* sseA (K32_20240): thiosulfate sulfurtransferase [K01011; EC 2.8.1.1, 2.8.1.2]
* K32_39070: hypothetical protein [K04085; EC 2.8.1.-]
* mnmA (K32_34970): tRNA-specific 2-thiouridylase MnmA [K00566; EC 2.8.1.13]
* K32_15640: molybdenum cofactor biosynthesis protein MoaE [K03635; EC 2.8.1.12]
* moaA (K32_23560): GTP 3',8-cyclase [K03639; EC 4.1.99.22]
* moaD (K32_15650): molybdopterin synthase sulfur carrier subunit [K03636]
* K32_47630: thiamine biosynthesis protein ThiF [K21029; EC 2.7.7.80]
* moaC (K32_18520): cyclic pyranopterin monophosphate synthase accessory protein [K03637; EC 4.6.1.17]
* K32_12370: molybdenum cofactor biosynthesis protein B [K03638; EC 2.7.7.75]
